Pathway: Lysine degradation - Ensifer sp. PDNC004
KEGG pathway enp00310
Organism: Ensifer sp. PDNC004 (Prokaryotes > Bacteria > Alphaproteobacteria > Ensifer)
Projected from a reference pathway through KEGG orthologs, so not all of it need apply to this organism.
Class: Metabolism > Amino acid metabolism

## Lysine degradation, bacteria, L-lysine => D-lysine => succinate (module M00960, partly present)
1) L-Lysine <=> D-Lysine (R00460, EC 5.1.1.10). Catalysed by amino-acid racemase: JVX98_04440.
2) D-Lysine <=> 6-Amino-2-oxohexanoate (R13034). Catalysed by D-lysine oxidase: JVX98_06680, JVX98_18575.
3) 6-Amino-2-oxohexanoate => Delta1-Piperideine-2-carboxylate. 6-Amino-2-oxohexanoate <=> Delta1-Piperideine-2-carboxylate + H2O (R04175). Non-enzymatic.
4) Delta1-Piperideine-2-carboxylate => L-Pipecolate. L-Pipecolate + NADP+ <=> Delta1-Piperideine-2-carboxylate + NADPH + H+ (R02203, EC 1.5.1.21). Catalysed by delta1-piperideine-2-carboxylate reductase: JVX98_05485.
5) L-Pipecolate => (S)-2,3,4,5-Tetrahydropyridine-2-carboxylate. (S)-2,3,4,5-Tetrahydropyridine-2-carboxylate <=> L-Pipecolate (R08414). Catalysed by L-pipecolate oxidase: JVX98_08570.
6) (S)-2,3,4,5-Tetrahydropyridine-2-carboxylate => L-2-Aminoadipate 6-semialdehyde. Reaction R02317. No gene is listed for this step.
7) L-2-Aminoadipate 6-semialdehyde <=> L-2-Aminoadipate (R13037). Catalysed by L-aminoadipate-semialdehyde dehydrogenase: JVX98_22805.
8) L-2-Aminoadipate <=> 2-Oxoadipate. Reaction R01939. No gene is listed for this step.
9) 2-Oxoadipate => (R)-2-Hydroxyglutarate. 2-Oxoadipate + Oxygen <=> (R)-2-Hydroxyglutarate + CO2 (R13011, EC 1.13.11.93). Catalysed by 2-oxoadipate dioxygenase/decarboxylase: JVX98_22815.
10) (R)-2-Hydroxyglutarate => 2-Oxoglutarate. Reaction R13036. No gene is listed for this step.
11) 2-Oxoglutarate => Succinate. Reaction R12216. No gene is listed for this step.

## Further reactions
  5-Oxopentanoate <=> Glutarate. 5-Oxopentanoate + NAD+ + H2O <=> Glutarate + NADH + H+ (R02401, EC 1.2.1.20). Catalysed by succinate-semialdehyde dehydrogenase / glutarate-semialdehyde dehydrogenase: JVX98_01420, gabD (JVX98_22460), JVX98_29315, JVX98_30815.
  Glutarate => Glutaryl-CoA. Glutarate + Succinyl-CoA <=> Glutaryl-CoA + Succinate (R13035, EC 2.8.3.-). Catalysed by glutaryl-CoA transferase: JVX98_01450.
  Glutaryl-CoA => Crotonoyl-CoA. Glutaryl-CoA + Electron-transferring flavoprotein <=> Crotonoyl-CoA + Reduced electron-transferring flavoprotein + CO2 (R02488, EC 1.3.8.6). Catalysed by glutaryl-CoA dehydrogenase: JVX98_01455, JVX98_29790.
  Crotonoyl-CoA => (S)-3-Hydroxybutanoyl-CoA. (S)-3-Hydroxybutanoyl-CoA <=> Crotonoyl-CoA + H2O (R03026, EC 4.2.1.17). Catalysed by enoyl-CoA hydratase: JVX98_20575; 3-hydroxyacyl-CoA dehydrogenase / enoyl-CoA hydratase / 3-hydroxybutyryl-CoA epimerase: JVX98_19725.
  (S)-3-Hydroxybutanoyl-CoA <=> Acetoacetyl-CoA. (S)-3-Hydroxybutanoyl-CoA + NAD+ <=> Acetoacetyl-CoA + NADH + H+ (R01975, EC 1.1.1.35). Catalysed by 3-hydroxyacyl-CoA dehydrogenase / enoyl-CoA hydratase / 3-hydroxybutyryl-CoA epimerase: JVX98_19725.
  Acetoacetyl-CoA => Acetyl-CoA. 2 Acetyl-CoA <=> CoA + Acetoacetyl-CoA (R00238, EC 2.3.1.9). Catalysed by acetyl-CoA C-acetyltransferase: JVX98_17870, JVX98_19715, JVX98_22940, JVX98_24410.
  [Dihydrolipoyllysine-residue succinyltransferase] S-glutaryldihydrolipoyllysine => Glutaryl-CoA. Glutaryl-CoA + Enzyme N6-(dihydrolipoyl)lysine <=> CoA + [Dihydrolipoyllysine-residue succinyltransferase] S-glutaryldihydrolipoyllysine (R02571, EC 2.3.1.61). Catalysed by 2-oxoglutarate dehydrogenase E2 component (dihydrolipoamide succinyltransferase): odhB (JVX98_23760).
  Enzyme N6-(dihydrolipoyl)lysine => Enzyme N6-(lipoyl)lysine. Enzyme N6-(dihydrolipoyl)lysine + NAD+ <=> Enzyme N6-(lipoyl)lysine + NADH + H+ (R07618, EC 1.8.1.4). Catalysed by dihydrolipoyl dehydrogenase: lpdA (JVX98_14535), JVX98_23790, lpdA (JVX98_24415).
  5-Aminopentanal => 5-Aminopentanoate. 5-Aminopentanal + NAD+ + H2O <=> 5-Aminopentanoate + NADH + H+ (R12215, EC 1.2.1.19). Catalysed by aminobutyraldehyde dehydrogenase: JVX98_08165.
  L-Lysine <=> (3S)-3,6-Diaminohexanoate (R00461, EC 5.4.3.2). Catalysed by lysine 2,3-aminomutase: JVX98_21220.
  D-Lysine <=> 6-Amino-2-oxohexanoate. D-Lysine + 2-Oxo acid <=> 6-Amino-2-oxohexanoate + D-Amino acid (R02851, EC 2.6.1.21). Catalysed by D-alanine transaminase: JVX98_02945, JVX98_14470.
  4-Trimethylammoniobutanal => 4-Trimethylammoniobutanoate. 4-Trimethylammoniobutanal + NAD+ + H2O <=> 4-Trimethylammoniobutanoate + NADH + H+ (R03283, EC 1.2.1.3). Catalysed by aldehyde dehydrogenase (NAD+): JVX98_01815, JVX98_04555, JVX98_05135, JVX98_06080, JVX98_26430.
